AGORA2 Aeromonas veronii TH0426: Reactions with no subsystem
Organism: Aeromonas veronii TH0426
21 reactions and 12 genes.

- ADP [cytosol] + 4 H+ [periplasm] + phosphate [cytosol] -> ATP [cytosol] + H2O [cytosol] + 3 H+ [cytosol]. ATP synthase (four protons for one ATP), periplasmatic, no gene assigned.
- 2 H+ [cytosol] + 0.5 O2 [cytosol] + Ubiquinol-8 [cytosol] -> H2O [cytosol] + 2 H+ [periplasm] + Ubiquinone-8 [cytosol]. cytochrome oxidase bd (ubiquinol-8: 2 protons), periplasmatic, no gene assigned.
- Formate [cytosol] + 3 H+ [cytosol] + Ubiquinone-8 [cytosol] -> CO2 [cytosol] + 2 H+ [periplasm] + Ubiquinol-8 [cytosol]. formate dehydrogenase (quinone-8: 2 protons), periplasmatic, no gene assigned.
- Reduced ferredoxin + NADP+ -> Oxidized ferredoxin + H+ + NADPH in the cytosol. frdo (EC 1.18.1.2), encoded by Aeromonas_veronii_TH0426__.RAST.CDS.4122.
- Hydrogen [cytosol] + 2 H+ [cytosol] + Ubiquinone-8 [cytosol] -> 2 H+ [periplasm] + Ubiquinol-8 [cytosol]. hydrogenase (ubiquinone-8: 2 protons), periplasmatic, no gene assigned.
- H+ + NADH + Ubiquinone-8 -> NAD+ + Ubiquinol-8 in the cytosol. NADH dehydrogenase (ubiquinone-8 ) (EC 1.6.5.3), encoded by Aeromonas_veronii_TH0426__.RAST.CDS.4510 or Aeromonas_veronii_TH0426__.RAST.CDS.3112.
- 4.5 H+ [cytosol] + NADH [cytosol] + Ubiquinone-8 [cytosol] -> 3.5 H+ [periplasm] + NAD+ [cytosol] + Ubiquinol-8 [cytosol]. NADH dehydrogenase (ubiquinone-8 & 3.5 protons), periplasmatic, no gene assigned.
- 2 H+ [cytosol] + Nitrate [cytosol] + Ubiquinol-8 [cytosol] -> H2O [cytosol] + 2 H+ [periplasm] + Nitrite [cytosol] + Ubiquinone-8 [cytosol]. Nitrate reductase (Ubiquinol-8), periplasmatic, no gene assigned.
- 5 H+ + 3 NADH + Nitrite -> 2 H2O + 3 NAD+ + Ammonium in the cytosol. nitrite Reductase (NADH) (EC 1.7.1.15), encoded by Aeromonas_veronii_TH0426__.RAST.CDS.293 and unknown gene and Aeromonas_veronii_TH0426__.RAST.CDS.292.
- 5 H+ + 3 NADPH + Nitrite -> 2 H2O + 3 NADP+ + Ammonium in the cytosol. Nitrite reductase (NADP) (EC 1.7.1.4), encoded by Aeromonas_veronii_TH0426__.RAST.CDS.293 or Aeromonas_veronii_TH0426__.RAST.CDS.292.
- 6 Ferricytochrome c + 2 H2O + Ammonium <-> 6 Ferrocytochrome C + 8 H+ + Nitrite in the cytosol. Cytochrome c nitrite reductase (EC 1.7.2.2), encoded by Aeromonas_veronii_TH0426__.RAST.CDS.1667.
- 2 Ferrocytochrome C + 2 H+ + 0.5 O2 -> 2 Ferricytochrome c + H2O in the cytosol. cytochrome-c oxidase (2 protons) (EC 1.9.3.1), encoded by Aeromonas_veronii_TH0426__.RAST.CDS.1899 or Aeromonas_veronii_TH0426__.RAST.CDS.1900 or Aeromonas_veronii_TH0426__.RAST.CDS.1901 or Aeromonas_veronii_TH0426__.RAST.CDS.1902.
- 2 H+ [cytosol] + Menaquinol 8 [cytosol] + 0.5 O2 [cytosol] -> H2O [cytosol] + 2 H+ [periplasm] + Menaquinone 8 [cytosol]. cytochrome oxidase bd (menaquinol-8: 2 protons), periplasmatic, no gene assigned.
- Hydrogen [cytosol] + 2 H+ [cytosol] + Menaquinone 8 [cytosol] -> 2 H+ [periplasm] + Menaquinol 8 [cytosol]. Hydrogenase (menaquinone8: 2 protons), periplasmatic, no gene assigned.
- 2 H+ [cytosol] + Menaquinol 8 [cytosol] + Nitrate [cytosol] -> H2O [cytosol] + 2 H+ [periplasm] + Menaquinone 8 [cytosol] + Nitrite [cytosol]. Nitrate reductase (Menaquinol-8), periplasmatic, no gene assigned.
- H+ + Menaquinone 8 + NADH -> Menaquinol 8 + NAD+ in the cytosol. NADH dehydrogenase (menaquinone-8 & 0 protons) (EC 1.6.5.3), encoded by Aeromonas_veronii_TH0426__.RAST.CDS.3112 or Aeromonas_veronii_TH0426__.RAST.CDS.4510.
- H+ [periplasm] + Menaquinol 8 [cytosol] + Trimethylamine N-oxide [periplasm] -> H2O [periplasm] + Menaquinone 8 [cytosol] + trimethylamine [periplasm]. Trimethylamine N-oxide reductase menaquinol 8 (extracellular) irreversible, periplasmatic, no gene assigned.
- 0.0030965 10-Formyltetrahydrofolate + 0.0030965 2-Demethylmenaquinone 8 + 0.0030965 5-Methyltetrahydrofolate + 0.0030965 acyl carrier protein + 0.025011 Peptidoglycan polymer (n subunits) + 0.0030965 Adenosylcobalamin + 0.42793 L-alanine + 0.0030965 S-Adenosyl-L-methionine + 0.2467 L-arginine + 0.20083 L-asparagine + 0.20083 L-aspartate + 40.1102 ATP + 0.0030965 calcium(2+) + 0.0030965 Chloride + 0.010648 cardiolipin (tetraoctadecanoyl, n-C18:0) + 0.010648 cardiolipin (14-methyl-hexadecanoyl, anteiso-C17) + 0.010648 cardiolipin (15-methyl-hexadecanoyl, iso-C17) + 0.0030965 CoA + 0.0030965 Co2+ + 0.025011 core oligosaccharide lipid A + 0.084104 CTP + 0.0030965 Cu2+ + 0.076147 L-cysteine + 0.013372 dATP + 0.018667 dCTP + 0.018667 dGTP + DNA replication + 0.02504 dTDP-L-rhamnose + 0.013372 dTTP + 0.0030965 FAD + 0.0030965 Fe2+ + 0.0030965 Fe3+ + 0.21909 L-glutamine + 0.21909 L-glutamate + 0.50987 Glycine + 0.0030965 Reduced glutathione + 0.13541 GTP + 35.5403 H2O + 0.079264 L-histidine + 0.2418 L-isoleucine + 0.0030965 potassium + 0.02504 KDO(2)-lipid IV(A) with laurate + 0.37539 L-leucine + 0.28544 L-lysine + 0.1278 L-methionine + 0.0030965 magnesium + 0.0030965 Mn2+ + 0.0030965 Menaquinone 8 + 0.0030965 NAD+ + 0.0030965 NADP+ + 0.010648 phosphatidylethanolamine (dioctadecanoyl, n-C18:0) + 0.010648 Phosphatidylethanolamine (14-methyl-hexadecanoyl, anteiso-C17) + 0.010648 Phosphatidylethanolamine (15-methyl-hexadecanoyl, iso-C17) + 0.010648 Phosphatidylglycerol (dioctadecanoyl, n-C18:0) + 0.010648 Phosphatidylglycerol (14-methyl-hexadecanoyl, anteiso-C17) + 0.010648 Phosphatidylglycerol (15-methyl-hexadecanoyl, iso-C17) + 0.15452 L-phenylalanine + 0.0030965 Protoheme + 0.18435 L-proline + Protein biosynthesis + 0.0030965 Putrescine + 0.0030965 Pyridoxal 5-phosphate + 0.0030965 Ubiquinone-8 + 0.0030965 Riboflavin + RNA transcription + 0.17946 L-serine + 0.0030965 Siroheme + 0.0030965 sulfate + 0.0030965 Spermidine + 0.0030965 5,6,7,8-Tetrahydrofolate + 0.0030965 Thiamine diphosphate + 0.21107 L-threonine + 0.047202 L-tryptophan + 0.12068 L-tyrosine + 0.025011 Undecaprenyl diphosphate + 0.090832 UTP + 0.35223 L-valine + 0.0030965 Zinc -> 0.025011 Peptidoglycan polymer (n-1 subunits) + 40 ADP + 0.0030965 apoprotein + Produced biomass + 0.0030965 Cobinamide + 0.0030965 5,6-Dimethylbenzimidazole + 40 H+ + 39.9969 phosphate + 0.48459 Diphosphate in the cytosol. bio1, no gene assigned.
- 2-Demethylmenaquinol 8 [cytosol] + H+ [periplasm] + Trimethylamine N-oxide [periplasm] <-> 2-Demethylmenaquinone 8 [cytosol] + H2O [periplasm] + trimethylamine [periplasm]. Trimethylamine N-oxide reductase demethylmenaquinol 8 (extracellular), periplasmatic, no gene assigned.
- 2-Demethylmenaquinone 8 + Hydrogen -> 2-Demethylmenaquinol 8 in the cytosol. Hydrogenase (Demethylmenaquinone-8: 2 protons) (EC 1.12.99.6), encoded by Aeromonas_veronii_TH0426__.RAST.CDS.2091 and Aeromonas_veronii_TH0426__.RAST.CDS.2088.
- 2-Demethylmenaquinone 8 + H+ + NADH -> 2-Demethylmenaquinol 8 + NAD+ in the cytosol. NADH dehydrogenase (demethylmenaquinone-8 & 0 protons) (EC 1.6.5.3), encoded by Aeromonas_veronii_TH0426__.RAST.CDS.3112 or Aeromonas_veronii_TH0426__.RAST.CDS.4510.